A KEGG organism pathway
Organism: Chryseobacterium bernardetii (Prokaryotes > Bacteria > Bacteroidota > Chryseobacterium)
Projected from a reference pathway through KEGG orthologs, so not all of it need apply to this organism.

Reactions:
  1-Phosphatidyl-D-myo-inositol => Inositol 1-phosphate. 1-Phosphatidyl-D-myo-inositol + H2O <=> Inositol 1-phosphate + 1,2-Diacyl-sn-glycerol (R03332, EC 3.1.4.3, 4.6.1.13). Catalysed by phospholipase C: EG339_03760; 1-phosphatidylinositol phosphodiesterase: EG339_03720.
  Glycerone phosphate => D-Glyceraldehyde 3-phosphate. D-Glyceraldehyde 3-phosphate <=> Glycerone phosphate (R01015, EC 5.3.1.1). Catalysed by triosephosphate isomerase (TIM): EG339_13395.
  Phytic acid => D-myo-Inositol 1,2,4,5,6-pentakisphosphate. Phytic acid + H2O <=> D-myo-Inositol 1,2,4,5,6-pentakisphosphate + Orthophosphate (R03371, EC 3.1.3.8). Catalysed by 3-phytase: EG339_15730.

Name of this pathway: Inositol phosphate metabolism - Chryseobacterium bernardetii
KEGG pathway cben00562
Class: Metabolism > Carbohydrate metabolism
